[NiFe] hydrogenase maturation in Candidatus Methylospira mobilis

Class: Protein modification. Proteins placed by automatic annotation (unreviewed entries).

Member. Genes: hypF (F6R98_21280, A0A5Q0BRC7)
  C-terminal L-cysteinyl-[HypE protein] + carbamoyl phosphate + ATP + H2O = C-terminal S-carboxamide-L-cysteinyl-[HypE protein] + AMP + phosphate + diphosphate + H(+) [RHEA:55636]
